Murein Biosynthesis in Hespellia stercorisuis DSM 15480
Subsystem of EMBL GEMs Hespellia stercorisuis DSM 15480, a genome-scale metabolic model of Hespellia stercorisuis DSM 15480. It holds 3 reactions and 5 genes.
The model file names no subsystems; reactions are grouped by the subsystem or pathway that their identifiers have in BiGG, VMH, KEGG or MetaCyc, so a group may be only a fragment of its pathway.

- 2 Undecaprenyl-diphospho-N-acetylmuramoyl-(N-acetylglucosamine)-L-ala-D-glu-meso-2,6-diaminopimeloyl-D-ala-D-ala [cytosol] -> 2 H+ [cytosol] + 2 Undecaprenyl diphosphate [cytosol] + Two linked disacharide pentapeptide murein units (uncrosslinked, middle of chain) [periplasm]. Murein polymerizing transglycosylase, encoded by WP_073104312.1 or WP_073110937.1 or WP_073112814.1.
- Two linked disacharide pentapeptide murein units (uncrosslinked, middle of chain) -> D-Alanine + Two disacharide linked murein units, pentapeptide crosslinked tetrapeptide (A2pm->D-ala) (middle of chain) in the periplasm. Murein crosslinking transpeptidase 1A:(A2pm->D-ala) (periplasm), encoded by WP_073110937.1 or WP_073112814.1 or WP_084534102.1.
- H2O + Two disacharide linked murein units, pentapeptide crosslinked tetrapeptide (A2pm->D-ala) (middle of chain) -> D-Alanine + Two disacharide linked murein units, tetrapeptide corsslinked tetrapeptide (A2pm->D-ala) (middle of chain) in the periplasm. Murein D,D-carboxypeptidase (murein5px4p) (periplasm) (EC 3.4.16.4), encoded by WP_073103539.1.